Novobiocin biosynthesis in Candidatus Nitrosopumilus sp. AR2
Subsystem of Path2Models BMID000000142606, a genome-scale metabolic model of Candidatus Nitrosopumilus sp. AR2. It holds 2 reactions and 4 genes.
The model assigns no subsystems; reactions are grouped by the KEGG pathway of their KEGG reaction, so a group may be only a fragment of its pathway. Arrows are two-way because the pipeline did not curate directions.

1. L-tyrosine:2-oxoglutarate aminotransferase (MNXR32524_i), EC 2.6.1.1, 2.6.1.5, 2.6.1.57, 2.6.1.9
   2-oxoglutarate + L-tyrosine zwitterion ⇌ 3-(4-hydroxyphenyl)pyruvate + L-glutamate  (intracellular)
   Genes: NSED_RS02825 [NSED_02765] or NSED_RS04885 [NSED_04830] or hisC [NSED_00720]

2. Prephenate:NAD+ oxidoreductase(decarboxylating) (MNXR4402_i), EC 1.3.1.12, 1.3.1.43, 1.3.1.52
   prephenate + NAD(+) ⇌ NADH(2-) + CO(2) + 3-(4-hydroxyphenyl)pyruvate  (intracellular)
   Genes: NSED_RS02820 [NSED_02760]